A KEGG organism pathway
Organism: Psilocybe cubensis (magic mushroom) (Eukaryotes > Fungi > Basidiomycetes > Agaricomycetes)
Genes are placed on KEGG's reference pathway by orthology. The organism may not use every step.
Only part of this genome's gene assignments is listed here.

Reactions:
* Dolichyl phosphate D-mannose + [Protein]-L-serine <=> Dolichyl phosphate + G13027 (R07620, EC 2.4.1.109). Catalysed by dolichyl-phosphate-mannose-protein mannosyltransferase: JR316_0004062, JR316_0005334.
* GDP-D-mannose + G13027 <=> GDP + G10737 (R09300, EC 2.4.1.-). Catalysed by alpha 1,2-mannosyltransferase: JR316_0012187.
* GDP-D-mannose + G10737 <=> GDP + G10842 (R09301, EC 2.4.1.-). Catalysed by alpha 1,2-mannosyltransferase: JR316_0012187.

The pathway described above: Other types of O-glycan biosynthesis - Psilocybe cubensis (magic mushroom)
KEGG pathway pcub00514
Class: Metabolism > Glycan biosynthesis and metabolism
